Organism: Musa acuminata
Source: PlantRegMap (part 1 of 5)
Method: promoter scan with the factor's binding motif, no further support

Genes with the motif in their promoter (5417):
GSMUA_Achr10G00020_001, GSMUA_Achr10G00110_001, GSMUA_Achr10G00190_001, GSMUA_Achr10G00240_001, GSMUA_Achr10G00270_001, GSMUA_Achr10G00300_001, GSMUA_Achr10G00420_001, GSMUA_Achr10G00480_001, GSMUA_Achr10G00520_001, GSMUA_Achr10G00600_001, GSMUA_Achr10G00670_001, GSMUA_Achr10G00690_001, GSMUA_Achr10G00700_001, GSMUA_Achr10G00780_001, GSMUA_Achr10G00880_001, GSMUA_Achr10G00950_001, GSMUA_Achr10G00960_001, GSMUA_Achr10G00980_001, GSMUA_Achr10G00990_001, GSMUA_Achr10G01020_001, GSMUA_Achr10G01090_001, GSMUA_Achr10G01100_001, GSMUA_Achr10G01110_001, GSMUA_Achr10G01130_001, GSMUA_Achr10G01190_001,
GSMUA_Achr10G01270_001, GSMUA_Achr10G01330_001, GSMUA_Achr10G01530_001, GSMUA_Achr10G01920_001, GSMUA_Achr10G02030_001, GSMUA_Achr10G02130_001, GSMUA_Achr10G02420_001, GSMUA_Achr10G02460_001, GSMUA_Achr10G02540_001, GSMUA_Achr10G02590_001, GSMUA_Achr10G02650_001, GSMUA_Achr10G02780_001, GSMUA_Achr10G02830_001, GSMUA_Achr10G02910_001, GSMUA_Achr10G03040_001, GSMUA_Achr10G03070_001, GSMUA_Achr10G03090_001, GSMUA_Achr10G03170_001, GSMUA_Achr10G03210_001, GSMUA_Achr10G03220_001, GSMUA_Achr10G03230_001, GSMUA_Achr10G03340_001, GSMUA_Achr10G03610_001, GSMUA_Achr10G03630_001, GSMUA_Achr10G03680_001,
GSMUA_Achr10G03930_001, GSMUA_Achr10G03960_001, GSMUA_Achr10G03980_001, GSMUA_Achr10G04370_001, GSMUA_Achr10G04390_001, GSMUA_Achr10G04430_001, GSMUA_Achr10G04500_001, GSMUA_Achr10G04600_001, GSMUA_Achr10G04620_001, GSMUA_Achr10G04640_001, GSMUA_Achr10G04770_001, GSMUA_Achr10G04860_001, GSMUA_Achr10G04920_001, GSMUA_Achr10G04930_001, GSMUA_Achr10G04950_001, GSMUA_Achr10G04970_001, GSMUA_Achr10G04980_001, GSMUA_Achr10G05050_001, GSMUA_Achr10G05170_001, GSMUA_Achr10G05172_001, GSMUA_Achr10G05330_001, GSMUA_Achr10G05400_001, GSMUA_Achr10G05410_001, GSMUA_Achr10G05420_001, GSMUA_Achr10G05490_001,
GSMUA_Achr10G05530_001, GSMUA_Achr10G05630_001, GSMUA_Achr10G05650_001, GSMUA_Achr10G05760_001, GSMUA_Achr10G05820_001, GSMUA_Achr10G05900_001, GSMUA_Achr10G05920_001, GSMUA_Achr10G05930_001, GSMUA_Achr10G05950_001, GSMUA_Achr10G06090_001, GSMUA_Achr10G06100_001, GSMUA_Achr10G06120_001, GSMUA_Achr10G06200_001, GSMUA_Achr10G06240_001, GSMUA_Achr10G06250_001, GSMUA_Achr10G06300_001, GSMUA_Achr10G06310_001, GSMUA_Achr10G06370_001, GSMUA_Achr10G06490_001, GSMUA_Achr10G06540_001, GSMUA_Achr10G06630_001, GSMUA_Achr10G06660_001, GSMUA_Achr10G06670_001, GSMUA_Achr10G06900_001, GSMUA_Achr10G06910_001,
GSMUA_Achr10G06990_001, GSMUA_Achr10G07000_001, GSMUA_Achr10G07040_001, GSMUA_Achr10G07240_001, GSMUA_Achr10G07330_001, GSMUA_Achr10G07350_001, GSMUA_Achr10G07440_001, GSMUA_Achr10G07490_001, GSMUA_Achr10G07520_001, GSMUA_Achr10G07590_001, GSMUA_Achr10G07610_001, GSMUA_Achr10G07710_001, GSMUA_Achr10G07800_001, GSMUA_Achr10G07910_001, GSMUA_Achr10G07930_001, GSMUA_Achr10G07970_001, GSMUA_Achr10G08210_001, GSMUA_Achr10G08300_001, GSMUA_Achr10G08330_001, GSMUA_Achr10G08340_001, GSMUA_Achr10G08370_001, GSMUA_Achr10G08380_001, GSMUA_Achr10G08410_001, GSMUA_Achr10G08440_001, GSMUA_Achr10G08500_001,
GSMUA_Achr10G08560_001, GSMUA_Achr10G08690_001, GSMUA_Achr10G08730_001, GSMUA_Achr10G08820_001, GSMUA_Achr10G08840_001, GSMUA_Achr10G08950_001, GSMUA_Achr10G08970_001, GSMUA_Achr10G09010_001, GSMUA_Achr10G09050_001, GSMUA_Achr10G09080_001, GSMUA_Achr10G09160_001, GSMUA_Achr10G09240_001, GSMUA_Achr10G09330_001, GSMUA_Achr10G09420_001, GSMUA_Achr10G09440_001, GSMUA_Achr10G09460_001, GSMUA_Achr10G09470_001, GSMUA_Achr10G09480_001, GSMUA_Achr10G09490_001, GSMUA_Achr10G09560_001, GSMUA_Achr10G09570_001, GSMUA_Achr10G09600_001, GSMUA_Achr10G09750_001, GSMUA_Achr10G09860_001, GSMUA_Achr10G09870_001,
GSMUA_Achr10G09880_001, GSMUA_Achr10G09950_001, GSMUA_Achr10G10200_001, GSMUA_Achr10G10260_001, GSMUA_Achr10G10360_001, GSMUA_Achr10G10450_001, GSMUA_Achr10G10490_001, GSMUA_Achr10G10540_001, GSMUA_Achr10G10680_001, GSMUA_Achr10G10770_001, GSMUA_Achr10G10810_001, GSMUA_Achr10G11000_001, GSMUA_Achr10G11080_001, GSMUA_Achr10G11100_001, GSMUA_Achr10G11160_001, GSMUA_Achr10G11170_001, GSMUA_Achr10G11250_001, GSMUA_Achr10G11370_001, GSMUA_Achr10G11380_001, GSMUA_Achr10G11450_001, GSMUA_Achr10G11720_001, GSMUA_Achr10G11730_001, GSMUA_Achr10G11770_001, GSMUA_Achr10G11860_001, GSMUA_Achr10G11870_001,
GSMUA_Achr10G11930_001, GSMUA_Achr10G11990_001, GSMUA_Achr10G12110_001, GSMUA_Achr10G12120_001, GSMUA_Achr10G12200_001, GSMUA_Achr10G12330_001, GSMUA_Achr10G12370_001, GSMUA_Achr10G12410_001, GSMUA_Achr10G12460_001, GSMUA_Achr10G12470_001, GSMUA_Achr10G12590_001, GSMUA_Achr10G12700_001, GSMUA_Achr10G12770_001, GSMUA_Achr10G12810_001, GSMUA_Achr10G12820_001, GSMUA_Achr10G12930_001, GSMUA_Achr10G12940_001, GSMUA_Achr10G12990_001, GSMUA_Achr10G13010_001, GSMUA_Achr10G13090_001, GSMUA_Achr10G13100_001, GSMUA_Achr10G13210_001, GSMUA_Achr10G13250_001, GSMUA_Achr10G13280_001, GSMUA_Achr10G13320_001,
GSMUA_Achr10G13340_001, GSMUA_Achr10G13572_001, GSMUA_Achr10G13580_001, GSMUA_Achr10G13600_001, GSMUA_Achr10G13640_001, GSMUA_Achr10G13670_001, GSMUA_Achr10G13720_001, GSMUA_Achr10G13730_001, GSMUA_Achr10G13770_001, GSMUA_Achr10G13820_001, GSMUA_Achr10G13830_001, GSMUA_Achr10G13860_001, GSMUA_Achr10G13890_001, GSMUA_Achr10G13930_001, GSMUA_Achr10G14010_001, GSMUA_Achr10G14020_001, GSMUA_Achr10G14030_001, GSMUA_Achr10G14100_001, GSMUA_Achr10G14120_001, GSMUA_Achr10G14180_001, GSMUA_Achr10G14280_001, GSMUA_Achr10G14310_001, GSMUA_Achr10G14420_001, GSMUA_Achr10G14430_001, GSMUA_Achr10G14460_001,
GSMUA_Achr10G14540_001, GSMUA_Achr10G14570_001, GSMUA_Achr10G14600_001, GSMUA_Achr10G14670_001, GSMUA_Achr10G14680_001, GSMUA_Achr10G14720_001, GSMUA_Achr10G14740_001, GSMUA_Achr10G14940_001, GSMUA_Achr10G14980_001, GSMUA_Achr10G15010_001, GSMUA_Achr10G15100_001, GSMUA_Achr10G15110_001, GSMUA_Achr10G15180_001, GSMUA_Achr10G15290_001, GSMUA_Achr10G15340_001, GSMUA_Achr10G15390_001, GSMUA_Achr10G15560_001, GSMUA_Achr10G15760_001, GSMUA_Achr10G15790_001, GSMUA_Achr10G15930_001, GSMUA_Achr10G15940_001, GSMUA_Achr10G16020_001, GSMUA_Achr10G16030_001, GSMUA_Achr10G16060_001, GSMUA_Achr10G16110_001,
GSMUA_Achr10G16240_001, GSMUA_Achr10G16250_001, GSMUA_Achr10G16530_001, GSMUA_Achr10G16670_001, GSMUA_Achr10G16700_001, GSMUA_Achr10G16730_001, GSMUA_Achr10G16850_001, GSMUA_Achr10G16860_001, GSMUA_Achr10G17100_001, GSMUA_Achr10G17120_001, GSMUA_Achr10G17130_001, GSMUA_Achr10G17200_001, GSMUA_Achr10G17250_001, GSMUA_Achr10G17260_001, GSMUA_Achr10G17360_001, GSMUA_Achr10G17390_001, GSMUA_Achr10G17400_001, GSMUA_Achr10G17410_001, GSMUA_Achr10G17480_001, GSMUA_Achr10G17550_001, GSMUA_Achr10G17560_001, GSMUA_Achr10G17620_001, GSMUA_Achr10G17830_001, GSMUA_Achr10G17890_001, GSMUA_Achr10G17930_001,
GSMUA_Achr10G18010_001, GSMUA_Achr10G18070_001, GSMUA_Achr10G18110_001, GSMUA_Achr10G18150_001, GSMUA_Achr10G18240_001, GSMUA_Achr10G18370_001, GSMUA_Achr10G18440_001, GSMUA_Achr10G18450_001, GSMUA_Achr10G18480_001, GSMUA_Achr10G18510_001, GSMUA_Achr10G18710_001, GSMUA_Achr10G18720_001, GSMUA_Achr10G18730_001, GSMUA_Achr10G18850_001, GSMUA_Achr10G18870_001, GSMUA_Achr10G18970_001, GSMUA_Achr10G19110_001, GSMUA_Achr10G19170_001, GSMUA_Achr10G19180_001, GSMUA_Achr10G19190_001, GSMUA_Achr10G19310_001, GSMUA_Achr10G19430_001, GSMUA_Achr10G19470_001, GSMUA_Achr10G19570_001, GSMUA_Achr10G19590_001,
GSMUA_Achr10G19630_001, GSMUA_Achr10G19640_001, GSMUA_Achr10G19790_001, GSMUA_Achr10G19850_001, GSMUA_Achr10G19870_001, GSMUA_Achr10G19930_001, GSMUA_Achr10G20030_001, GSMUA_Achr10G20070_001, GSMUA_Achr10G20150_001, GSMUA_Achr10G20310_001, GSMUA_Achr10G20320_001, GSMUA_Achr10G20460_001, GSMUA_Achr10G20480_001, GSMUA_Achr10G20670_001, GSMUA_Achr10G20820_001, GSMUA_Achr10G20840_001, GSMUA_Achr10G21000_001, GSMUA_Achr10G21060_001, GSMUA_Achr10G21220_001, GSMUA_Achr10G21240_001, GSMUA_Achr10G21250_001, GSMUA_Achr10G21280_001, GSMUA_Achr10G21300_001, GSMUA_Achr10G21320_001, GSMUA_Achr10G21380_001,
GSMUA_Achr10G21440_001, GSMUA_Achr10G21450_001, GSMUA_Achr10G21490_001, GSMUA_Achr10G21570_001, GSMUA_Achr10G21630_001, GSMUA_Achr10G21800_001, GSMUA_Achr10G21970_001, GSMUA_Achr10G22020_001, GSMUA_Achr10G22030_001, GSMUA_Achr10G22060_001, GSMUA_Achr10G22070_001, GSMUA_Achr10G22090_001, GSMUA_Achr10G22160_001, GSMUA_Achr10G22170_001, GSMUA_Achr10G22340_001, GSMUA_Achr10G22400_001, GSMUA_Achr10G22470_001, GSMUA_Achr10G22500_001, GSMUA_Achr10G22530_001, GSMUA_Achr10G22640_001, GSMUA_Achr10G22660_001, GSMUA_Achr10G22680_001, GSMUA_Achr10G22760_001, GSMUA_Achr10G22780_001, GSMUA_Achr10G22800_001,
GSMUA_Achr10G22850_001, GSMUA_Achr10G22860_001, GSMUA_Achr10G23000_001, GSMUA_Achr10G23030_001, GSMUA_Achr10G23050_001, GSMUA_Achr10G23120_001, GSMUA_Achr10G23180_001, GSMUA_Achr10G23190_001, GSMUA_Achr10G23200_001, GSMUA_Achr10G23290_001, GSMUA_Achr10G23370_001, GSMUA_Achr10G23390_001, GSMUA_Achr10G23710_001, GSMUA_Achr10G23760_001, GSMUA_Achr10G23780_001, GSMUA_Achr10G23850_001, GSMUA_Achr10G23860_001, GSMUA_Achr10G23870_001, GSMUA_Achr10G23890_001, GSMUA_Achr10G24020_001, GSMUA_Achr10G24090_001, GSMUA_Achr10G24120_001, GSMUA_Achr10G24190_001, GSMUA_Achr10G24220_001, GSMUA_Achr10G24230_001,
GSMUA_Achr10G24320_001, GSMUA_Achr10G24370_001, GSMUA_Achr10G24380_001, GSMUA_Achr10G24410_001, GSMUA_Achr10G24440_001, GSMUA_Achr10G24620_001, GSMUA_Achr10G24640_001, GSMUA_Achr10G24680_001, GSMUA_Achr10G24730_001, GSMUA_Achr10G25060_001, GSMUA_Achr10G25110_001, GSMUA_Achr10G25130_001, GSMUA_Achr10G25160_001, GSMUA_Achr10G25190_001, GSMUA_Achr10G25230_001, GSMUA_Achr10G25240_001, GSMUA_Achr10G25310_001, GSMUA_Achr10G25340_001, GSMUA_Achr10G25540_001, GSMUA_Achr10G25560_001, GSMUA_Achr10G25570_001, GSMUA_Achr10G25860_001, GSMUA_Achr10G26100_001, GSMUA_Achr10G26130_001, GSMUA_Achr10G26140_001,
GSMUA_Achr10G26170_001, GSMUA_Achr10G26220_001, GSMUA_Achr10G26230_001, GSMUA_Achr10G26350_001, GSMUA_Achr10G26410_001, GSMUA_Achr10G26460_001, GSMUA_Achr10G26470_001, GSMUA_Achr10G26480_001, GSMUA_Achr10G26490_001, GSMUA_Achr10G26500_001, GSMUA_Achr10G26620_001, GSMUA_Achr10G26690_001, GSMUA_Achr10G26700_001, GSMUA_Achr10G26740_001, GSMUA_Achr10G26800_001, GSMUA_Achr10G26820_001, GSMUA_Achr10G26840_001, GSMUA_Achr10G26880_001, GSMUA_Achr10G27110_001, GSMUA_Achr10G27140_001, GSMUA_Achr10G27280_001, GSMUA_Achr10G27320_001, GSMUA_Achr10G27380_001, GSMUA_Achr10G27480_001, GSMUA_Achr10G27560_001,
GSMUA_Achr10G27650_001, GSMUA_Achr10G27730_001, GSMUA_Achr10G27810_001, GSMUA_Achr10G27880_001, GSMUA_Achr10G27920_001, GSMUA_Achr10G27950_001, GSMUA_Achr10G28020_001, GSMUA_Achr10G28040_001, GSMUA_Achr10G28320_001, GSMUA_Achr10G28370_001, GSMUA_Achr10G28410_001, GSMUA_Achr10G28540_001, GSMUA_Achr10G28620_001, GSMUA_Achr10G28800_001, GSMUA_Achr10G28830_001, GSMUA_Achr10G28940_001, GSMUA_Achr10G28950_001, GSMUA_Achr10G29020_001, GSMUA_Achr10G29180_001, GSMUA_Achr10G29340_001, GSMUA_Achr10G29400_001, GSMUA_Achr10G29402_001, GSMUA_Achr10G29410_001, GSMUA_Achr10G29610_001, GSMUA_Achr10G29620_001,
GSMUA_Achr10G29650_001, GSMUA_Achr10G29730_001, GSMUA_Achr10G29830_001, GSMUA_Achr10G29850_001, GSMUA_Achr10G29900_001, GSMUA_Achr10G29920_001, GSMUA_Achr10G30000_001, GSMUA_Achr10G30010_001, GSMUA_Achr10G30070_001, GSMUA_Achr10G30170_001, GSMUA_Achr10G30200_001, GSMUA_Achr10G30210_001, GSMUA_Achr10G30290_001, GSMUA_Achr10G30320_001, GSMUA_Achr10G30330_001, GSMUA_Achr10G30340_001, GSMUA_Achr10G30360_001, GSMUA_Achr10G30400_001, GSMUA_Achr10G30420_001, GSMUA_Achr10G30450_001, GSMUA_Achr10G30470_001, GSMUA_Achr10G30670_001, GSMUA_Achr10G30690_001, GSMUA_Achr10G30710_001, GSMUA_Achr10G30790_001,
GSMUA_Achr10G30840_001, GSMUA_Achr10G30900_001, GSMUA_Achr10G30950_001, GSMUA_Achr10G30990_001, GSMUA_Achr10G31210_001, GSMUA_Achr10G31350_001, GSMUA_Achr10G31490_001, GSMUA_Achr11G00080_001, GSMUA_Achr11G00100_001, GSMUA_Achr11G00110_001, GSMUA_Achr11G00150_001, GSMUA_Achr11G00210_001, GSMUA_Achr11G00260_001, GSMUA_Achr11G00270_001, GSMUA_Achr11G00360_001, GSMUA_Achr11G00390_001, GSMUA_Achr11G00400_001, GSMUA_Achr11G00440_001, GSMUA_Achr11G00480_001, GSMUA_Achr11G00490_001, GSMUA_Achr11G00540_001, GSMUA_Achr11G00570_001, GSMUA_Achr11G00660_001, GSMUA_Achr11G00740_001, GSMUA_Achr11G00760_001,
GSMUA_Achr11G00830_001, GSMUA_Achr11G00840_001, GSMUA_Achr11G00890_001, GSMUA_Achr11G00980_001, GSMUA_Achr11G00990_001, GSMUA_Achr11G01000_001, GSMUA_Achr11G01020_001, GSMUA_Achr11G01130_001, GSMUA_Achr11G01140_001, GSMUA_Achr11G01150_001, GSMUA_Achr11G01190_001, GSMUA_Achr11G01260_001, GSMUA_Achr11G01340_001, GSMUA_Achr11G01410_001, GSMUA_Achr11G01440_001, GSMUA_Achr11G01590_001, GSMUA_Achr11G01660_001, GSMUA_Achr11G01710_001, GSMUA_Achr11G01760_001, GSMUA_Achr11G01770_001, GSMUA_Achr11G02070_001, GSMUA_Achr11G02080_001, GSMUA_Achr11G02090_001, GSMUA_Achr11G02250_001, GSMUA_Achr11G02260_001,
GSMUA_Achr11G02310_001, GSMUA_Achr11G02340_001, GSMUA_Achr11G02360_001, GSMUA_Achr11G02420_001, GSMUA_Achr11G02500_001, GSMUA_Achr11G02590_001, GSMUA_Achr11G02670_001, GSMUA_Achr11G02720_001, GSMUA_Achr11G02760_001, GSMUA_Achr11G03000_001, GSMUA_Achr11G03020_001, GSMUA_Achr11G03060_001, GSMUA_Achr11G03130_001, GSMUA_Achr11G03220_001, GSMUA_Achr11G03240_001, GSMUA_Achr11G03260_001, GSMUA_Achr11G03280_001, GSMUA_Achr11G03320_001, GSMUA_Achr11G03390_001, GSMUA_Achr11G03430_001, GSMUA_Achr11G03450_001, GSMUA_Achr11G03470_001, GSMUA_Achr11G03520_001, GSMUA_Achr11G03670_001, GSMUA_Achr11G03710_001,
GSMUA_Achr11G03770_001, GSMUA_Achr11G03800_001, GSMUA_Achr11G03910_001, GSMUA_Achr11G04110_001, GSMUA_Achr11G04120_001, GSMUA_Achr11G04160_001, GSMUA_Achr11G04170_001, GSMUA_Achr11G04260_001, GSMUA_Achr11G04440_001, GSMUA_Achr11G04450_001, GSMUA_Achr11G04610_001, GSMUA_Achr11G04650_001, GSMUA_Achr11G04660_001, GSMUA_Achr11G04750_001, GSMUA_Achr11G04820_001, GSMUA_Achr11G04950_001, GSMUA_Achr11G05000_001, GSMUA_Achr11G05010_001, GSMUA_Achr11G05060_001, GSMUA_Achr11G05090_001, GSMUA_Achr11G05100_001, GSMUA_Achr11G05170_001, GSMUA_Achr11G05200_001, GSMUA_Achr11G05340_001, GSMUA_Achr11G05520_001,
GSMUA_Achr11G05690_001, GSMUA_Achr11G05710_001, GSMUA_Achr11G05860_001, GSMUA_Achr11G05890_001, GSMUA_Achr11G05990_001, GSMUA_Achr11G06050_001, GSMUA_Achr11G06070_001, GSMUA_Achr11G06080_001, GSMUA_Achr11G06180_001, GSMUA_Achr11G06272_001, GSMUA_Achr11G06292_001, GSMUA_Achr11G06300_001, GSMUA_Achr11G06390_001, GSMUA_Achr11G06460_001, GSMUA_Achr11G06540_001, GSMUA_Achr11G06550_001, GSMUA_Achr11G06640_001, GSMUA_Achr11G06650_001, GSMUA_Achr11G06730_001, GSMUA_Achr11G06900_001, GSMUA_Achr11G06910_001, GSMUA_Achr11G06940_001, GSMUA_Achr11G06950_001, GSMUA_Achr11G06960_001, GSMUA_Achr11G07050_001,
GSMUA_Achr11G07160_001, GSMUA_Achr11G07210_001, GSMUA_Achr11G07290_001, GSMUA_Achr11G07310_001, GSMUA_Achr11G07410_001, GSMUA_Achr11G07480_001, GSMUA_Achr11G07520_001, GSMUA_Achr11G07580_001, GSMUA_Achr11G07590_001, GSMUA_Achr11G07610_001, GSMUA_Achr11G07630_001, GSMUA_Achr11G07650_001, GSMUA_Achr11G07670_001, GSMUA_Achr11G07700_001, GSMUA_Achr11G07710_001, GSMUA_Achr11G07750_001, GSMUA_Achr11G07840_001, GSMUA_Achr11G07852_001, GSMUA_Achr11G07870_001, GSMUA_Achr11G08020_001, GSMUA_Achr11G08050_001, GSMUA_Achr11G08160_001, GSMUA_Achr11G08270_001, GSMUA_Achr11G08360_001, GSMUA_Achr11G08500_001,
GSMUA_Achr11G08590_001, GSMUA_Achr11G08640_001, GSMUA_Achr11G08710_001, GSMUA_Achr11G08760_001, GSMUA_Achr11G08810_001, GSMUA_Achr11G08820_001, GSMUA_Achr11G08830_001, GSMUA_Achr11G08930_001, GSMUA_Achr11G08970_001, GSMUA_Achr11G09030_001, GSMUA_Achr11G09080_001, GSMUA_Achr11G09220_001, GSMUA_Achr11G09260_001, GSMUA_Achr11G09300_001, GSMUA_Achr11G09320_001, GSMUA_Achr11G09380_001, GSMUA_Achr11G09470_001, GSMUA_Achr11G09500_001, GSMUA_Achr11G09510_001, GSMUA_Achr11G09610_001, GSMUA_Achr11G09740_001, GSMUA_Achr11G09760_001, GSMUA_Achr11G09770_001, GSMUA_Achr11G09830_001, GSMUA_Achr11G09870_001,
GSMUA_Achr11G09900_001, GSMUA_Achr11G09920_001, GSMUA_Achr11G10180_001, GSMUA_Achr11G10260_001, GSMUA_Achr11G10370_001, GSMUA_Achr11G10670_001, GSMUA_Achr11G10680_001, GSMUA_Achr11G10710_001, GSMUA_Achr11G10720_001, GSMUA_Achr11G10740_001, GSMUA_Achr11G10760_001, GSMUA_Achr11G10880_001, GSMUA_Achr11G10950_001, GSMUA_Achr11G11010_001, GSMUA_Achr11G11020_001, GSMUA_Achr11G11080_001, GSMUA_Achr11G11090_001, GSMUA_Achr11G11100_001, GSMUA_Achr11G11120_001, GSMUA_Achr11G11190_001, GSMUA_Achr11G11390_001, GSMUA_Achr11G11640_001, GSMUA_Achr11G11660_001, GSMUA_Achr11G11680_001, GSMUA_Achr11G11690_001,
GSMUA_Achr11G11710_001, GSMUA_Achr11G11720_001, GSMUA_Achr11G11820_001, GSMUA_Achr11G11930_001, GSMUA_Achr11G12060_001, GSMUA_Achr11G12100_001, GSMUA_Achr11G12130_001, GSMUA_Achr11G12170_001, GSMUA_Achr11G12180_001, GSMUA_Achr11G12260_001, GSMUA_Achr11G12400_001, GSMUA_Achr11G12420_001, GSMUA_Achr11G12450_001, GSMUA_Achr11G12480_001, GSMUA_Achr11G12510_001, GSMUA_Achr11G12660_001, GSMUA_Achr11G12670_001, GSMUA_Achr11G12770_001, GSMUA_Achr11G12780_001, GSMUA_Achr11G12800_001, GSMUA_Achr11G12850_001, GSMUA_Achr11G12860_001, GSMUA_Achr11G12890_001, GSMUA_Achr11G12920_001, GSMUA_Achr11G12922_001,
GSMUA_Achr11G13000_001, GSMUA_Achr11G13030_001, GSMUA_Achr11G13090_001, GSMUA_Achr11G13100_001, GSMUA_Achr11G13320_001, GSMUA_Achr11G13380_001, GSMUA_Achr11G13440_001, GSMUA_Achr11G13450_001, GSMUA_Achr11G13470_001, GSMUA_Achr11G13480_001, GSMUA_Achr11G13490_001, GSMUA_Achr11G13500_001, GSMUA_Achr11G13510_001, GSMUA_Achr11G13600_001, GSMUA_Achr11G13610_001, GSMUA_Achr11G13750_001, GSMUA_Achr11G13770_001, GSMUA_Achr11G13790_001, GSMUA_Achr11G13840_001, GSMUA_Achr11G13860_001, GSMUA_Achr11G13910_001, GSMUA_Achr11G14010_001, GSMUA_Achr11G14020_001, GSMUA_Achr11G14040_001, GSMUA_Achr11G14160_001,
GSMUA_Achr11G14220_001, GSMUA_Achr11G14290_001, GSMUA_Achr11G14300_001, GSMUA_Achr11G14380_001, GSMUA_Achr11G14400_001, GSMUA_Achr11G14590_001, GSMUA_Achr11G14640_001, GSMUA_Achr11G14682_001, GSMUA_Achr11G14710_001, GSMUA_Achr11G14750_001, GSMUA_Achr11G14960_001, GSMUA_Achr11G15000_001, GSMUA_Achr11G15210_001, GSMUA_Achr11G15350_001, GSMUA_Achr11G15400_001, GSMUA_Achr11G15490_001, GSMUA_Achr11G15630_001, GSMUA_Achr11G15710_001, GSMUA_Achr11G15810_001, GSMUA_Achr11G15850_001, GSMUA_Achr11G15870_001, GSMUA_Achr11G15930_001, GSMUA_Achr11G16180_001, GSMUA_Achr11G16300_001, GSMUA_Achr11G16320_001,
GSMUA_Achr11G16330_001, GSMUA_Achr11G16340_001, GSMUA_Achr11G16390_001, GSMUA_Achr11G16490_001, GSMUA_Achr11G16550_001, GSMUA_Achr11G16580_001, GSMUA_Achr11G16630_001, GSMUA_Achr11G16670_001, GSMUA_Achr11G16720_001, GSMUA_Achr11G16740_001, GSMUA_Achr11G16930_001, GSMUA_Achr11G17060_001, GSMUA_Achr11G17070_001, GSMUA_Achr11G17110_001, GSMUA_Achr11G17150_001, GSMUA_Achr11G17230_001, GSMUA_Achr11G17240_001, GSMUA_Achr11G17290_001, GSMUA_Achr11G17370_001, GSMUA_Achr11G17420_001, GSMUA_Achr11G17430_001, GSMUA_Achr11G17500_001, GSMUA_Achr11G17520_001, GSMUA_Achr11G17630_001, GSMUA_Achr11G17740_001,
GSMUA_Achr11G17750_001, GSMUA_Achr11G17830_001, GSMUA_Achr11G17850_001, GSMUA_Achr11G17860_001, GSMUA_Achr11G17890_001, GSMUA_Achr11G18020_001, GSMUA_Achr11G18080_001, GSMUA_Achr11G18220_001, GSMUA_Achr11G18230_001, GSMUA_Achr11G18360_001, GSMUA_Achr11G18380_001, GSMUA_Achr11G18480_001, GSMUA_Achr11G18540_001, GSMUA_Achr11G18590_001, GSMUA_Achr11G18610_001, GSMUA_Achr11G18650_001, GSMUA_Achr11G18680_001, GSMUA_Achr11G18760_001, GSMUA_Achr11G18870_001, GSMUA_Achr11G18900_001, GSMUA_Achr11G19030_001, GSMUA_Achr11G19050_001, GSMUA_Achr11G19080_001, GSMUA_Achr11G19130_001, GSMUA_Achr11G19160_001,
GSMUA_Achr11G19450_001, GSMUA_Achr11G19470_001, GSMUA_Achr11G19520_001, GSMUA_Achr11G19550_001, GSMUA_Achr11G19610_001, GSMUA_Achr11G19810_001, GSMUA_Achr11G19950_001, GSMUA_Achr11G20040_001, GSMUA_Achr11G20160_001, GSMUA_Achr11G20300_001, GSMUA_Achr11G20360_001, GSMUA_Achr11G20380_001, GSMUA_Achr11G20460_001, GSMUA_Achr11G20480_001, GSMUA_Achr11G20500_001, GSMUA_Achr11G20510_001, GSMUA_Achr11G20570_001, GSMUA_Achr11G20600_001, GSMUA_Achr11G20610_001, GSMUA_Achr11G20620_001, GSMUA_Achr11G20650_001, GSMUA_Achr11G20720_001, GSMUA_Achr11G20810_001, GSMUA_Achr11G20910_001, GSMUA_Achr11G20950_001,
GSMUA_Achr11G20990_001, GSMUA_Achr11G21000_001, GSMUA_Achr11G21040_001, GSMUA_Achr11G21180_001, GSMUA_Achr11G21390_001, GSMUA_Achr11G21410_001, GSMUA_Achr11G21490_001, GSMUA_Achr11G21550_001, GSMUA_Achr11G21590_001, GSMUA_Achr11G21600_001, GSMUA_Achr11G21620_001, GSMUA_Achr11G21660_001, GSMUA_Achr11G21690_001, GSMUA_Achr11G21710_001, GSMUA_Achr11G21790_001, GSMUA_Achr11G21800_001, GSMUA_Achr11G21880_001, GSMUA_Achr11G21890_001, GSMUA_Achr11G21920_001, GSMUA_Achr11G22030_001, GSMUA_Achr11G22050_001, GSMUA_Achr11G22070_001, GSMUA_Achr11G22110_001, GSMUA_Achr11G22170_001, GSMUA_Achr11G22260_001,
GSMUA_Achr11G22330_001, GSMUA_Achr11G22340_001, GSMUA_Achr11G22360_001, GSMUA_Achr11G22450_001, GSMUA_Achr11G22560_001, GSMUA_Achr11G22580_001, GSMUA_Achr11G22680_001, GSMUA_Achr11G22700_001, GSMUA_Achr11G22830_001, GSMUA_Achr11G22880_001, GSMUA_Achr11G22910_001, GSMUA_Achr11G22960_001, GSMUA_Achr11G22980_001, GSMUA_Achr11G23030_001, GSMUA_Achr11G23060_001, GSMUA_Achr11G23140_001, GSMUA_Achr11G23340_001, GSMUA_Achr11G23400_001, GSMUA_Achr11G23480_001, GSMUA_Achr11G23520_001, GSMUA_Achr11G23650_001, GSMUA_Achr11G23720_001, GSMUA_Achr11G23800_001, GSMUA_Achr11G23870_001, GSMUA_Achr11G23900_001,
GSMUA_Achr11G23990_001, GSMUA_Achr11G24050_001, GSMUA_Achr11G24140_001, GSMUA_Achr11G24210_001, GSMUA_Achr11G24230_001, GSMUA_Achr11G24250_001, GSMUA_Achr11G24260_001, GSMUA_Achr11G24320_001, GSMUA_Achr11G24440_001, GSMUA_Achr11G24490_001, GSMUA_Achr11G24630_001, GSMUA_Achr11G24700_001, GSMUA_Achr11G24720_001, GSMUA_Achr11G24730_001, GSMUA_Achr11G24780_001, GSMUA_Achr11G24950_001, GSMUA_Achr11G24990_001, GSMUA_Achr11G25090_001, GSMUA_Achr11G25130_001, GSMUA_Achr11G25210_001, GSMUA_Achr11G25230_001, GSMUA_Achr11G25280_001, GSMUA_Achr11G25290_001, GSMUA_Achr11G25450_001, GSMUA_Achr11G25470_001,
GSMUA_Achr11G25570_001, GSMUA_Achr11G25580_001, GSMUA_Achr11G25630_001, GSMUA_Achr11G25640_001, GSMUA_Achr11G25680_001, GSMUA_Achr11G25690_001, GSMUA_Achr11G25750_001, GSMUA_Achr11G25870_001, GSMUA_Achr11G25952_001, GSMUA_Achr11G26040_001, GSMUA_Achr11G26200_001, GSMUA_Achr11G26220_001, GSMUA_Achr11G26410_001, GSMUA_Achr11G26550_001, GSMUA_Achr11G26690_001, GSMUA_Achr11G26780_001, GSMUA_Achr1G00030_001, GSMUA_Achr1G00032_001, GSMUA_Achr1G00150_001, GSMUA_Achr1G00190_001, GSMUA_Achr1G00300_001, GSMUA_Achr1G00340_001, GSMUA_Achr1G00380_001, GSMUA_Achr1G00440_001, GSMUA_Achr1G00450_001,
GSMUA_Achr1G00480_001, GSMUA_Achr1G00530_001, GSMUA_Achr1G00600_001, GSMUA_Achr1G00630_001, GSMUA_Achr1G00760_001, GSMUA_Achr1G00870_001, GSMUA_Achr1G01030_001, GSMUA_Achr1G01050_001, GSMUA_Achr1G01220_001, GSMUA_Achr1G01250_001, GSMUA_Achr1G01280_001, GSMUA_Achr1G01460_001, GSMUA_Achr1G01560_001, GSMUA_Achr1G01570_001, GSMUA_Achr1G01610_001, GSMUA_Achr1G01700_001, GSMUA_Achr1G01720_001, GSMUA_Achr1G01750_001, GSMUA_Achr1G01900_001, GSMUA_Achr1G01950_001, GSMUA_Achr1G02080_001, GSMUA_Achr1G02300_001, GSMUA_Achr1G02350_001, GSMUA_Achr1G02430_001, GSMUA_Achr1G02480_001,
GSMUA_Achr1G02520_001, GSMUA_Achr1G02610_001, GSMUA_Achr1G02660_001, GSMUA_Achr1G02750_001, GSMUA_Achr1G02810_001, GSMUA_Achr1G02910_001, GSMUA_Achr1G03060_001, GSMUA_Achr1G03110_001, GSMUA_Achr1G03180_001, GSMUA_Achr1G03200_001, GSMUA_Achr1G03210_001, GSMUA_Achr1G03220_001, GSMUA_Achr1G03260_001, GSMUA_Achr1G03280_001, GSMUA_Achr1G03480_001, GSMUA_Achr1G03520_001, GSMUA_Achr1G03590_001, GSMUA_Achr1G03630_001, GSMUA_Achr1G03640_001, GSMUA_Achr1G03660_001, GSMUA_Achr1G03670_001, GSMUA_Achr1G03720_001, GSMUA_Achr1G03780_001, GSMUA_Achr1G03870_001, GSMUA_Achr1G03890_001,
GSMUA_Achr1G04020_001, GSMUA_Achr1G04080_001, GSMUA_Achr1G04170_001, GSMUA_Achr1G04230_001, GSMUA_Achr1G04270_001, GSMUA_Achr1G04390_001, GSMUA_Achr1G04500_001, GSMUA_Achr1G04510_001, GSMUA_Achr1G04610_001, GSMUA_Achr1G04680_001, GSMUA_Achr1G04720_001, GSMUA_Achr1G04750_001, GSMUA_Achr1G04780_001, GSMUA_Achr1G04800_001, GSMUA_Achr1G04950_001, GSMUA_Achr1G05090_001, GSMUA_Achr1G05120_001, GSMUA_Achr1G05160_001, GSMUA_Achr1G05170_001, GSMUA_Achr1G05180_001, GSMUA_Achr1G05280_001, GSMUA_Achr1G05360_001, GSMUA_Achr1G05380_001, GSMUA_Achr1G05460_001, GSMUA_Achr1G05490_001,
GSMUA_Achr1G05500_001, GSMUA_Achr1G05510_001, GSMUA_Achr1G05520_001, GSMUA_Achr1G05540_001, GSMUA_Achr1G05640_001, GSMUA_Achr1G05660_001, GSMUA_Achr1G05810_001, GSMUA_Achr1G05840_001, GSMUA_Achr1G05940_001, GSMUA_Achr1G06010_001, GSMUA_Achr1G06020_001, GSMUA_Achr1G06050_001, GSMUA_Achr1G06090_001, GSMUA_Achr1G06180_001, GSMUA_Achr1G06360_001, GSMUA_Achr1G06370_001, GSMUA_Achr1G06380_001, GSMUA_Achr1G06410_001, GSMUA_Achr1G06440_001, GSMUA_Achr1G06480_001, GSMUA_Achr1G06510_001, GSMUA_Achr1G06520_001, GSMUA_Achr1G06540_001, GSMUA_Achr1G06700_001, GSMUA_Achr1G06710_001,
GSMUA_Achr1G06820_001, GSMUA_Achr1G06870_001, GSMUA_Achr1G06940_001, GSMUA_Achr1G06992_001, GSMUA_Achr1G07010_001, GSMUA_Achr1G07070_001, GSMUA_Achr1G07110_001, GSMUA_Achr1G07150_001, GSMUA_Achr1G07220_001, GSMUA_Achr1G07250_001, GSMUA_Achr1G07350_001, GSMUA_Achr1G07360_001, GSMUA_Achr1G07470_001, GSMUA_Achr1G07580_001, GSMUA_Achr1G07670_001, GSMUA_Achr1G07750_001, GSMUA_Achr1G07830_001, GSMUA_Achr1G07840_001, GSMUA_Achr1G07850_001, GSMUA_Achr1G07890_001, GSMUA_Achr1G07920_001, GSMUA_Achr1G07930_001, GSMUA_Achr1G08110_001, GSMUA_Achr1G08150_001, GSMUA_Achr1G08160_001,
GSMUA_Achr1G08180_001, GSMUA_Achr1G08200_001, GSMUA_Achr1G08210_001, GSMUA_Achr1G08310_001, GSMUA_Achr1G08350_001, GSMUA_Achr1G08420_001, GSMUA_Achr1G08430_001, GSMUA_Achr1G08560_001, GSMUA_Achr1G08610_001, GSMUA_Achr1G08660_001, GSMUA_Achr1G08680_001, GSMUA_Achr1G08850_001, GSMUA_Achr1G08880_001, GSMUA_Achr1G08920_001, GSMUA_Achr1G08950_001, GSMUA_Achr1G08970_001, GSMUA_Achr1G09000_001, GSMUA_Achr1G09050_001, GSMUA_Achr1G09070_001, GSMUA_Achr1G09080_001, GSMUA_Achr1G09240_001, GSMUA_Achr1G09360_001, GSMUA_Achr1G09390_001, GSMUA_Achr1G09400_001, GSMUA_Achr1G09430_001

Regulon: GSMUA_Achr2G10490_001 targets
